XMP biosynthesis via de novo pathway in Streptobacillus moniliformis DSM 12112

Class: Purine metabolism. Proteins placed by automatic annotation (unreviewed entries).

Sub-pathway: XMP from IMP
Step 1 of 1: IMP dehydrogenase (EC 1.1.1.205). Genes: guaB (Smon_0948, D1AYN8)
  IMP + NAD(+) + H2O = XMP + NADH + H(+) [RHEA:11708]
